Butanoate metabolism in unclassified Holdemanella (metagenomic species pangenome msp_1869)
Subsystem of Gut microbiome atlas model msp_1869, a genome-scale metabolic model of unclassified Holdemanella (metagenomic species pangenome msp_1869). It holds 3 reactions.
The model file names no subsystems; reactions are grouped by the subsystem or pathway that their identifiers have in BiGG, VMH, KEGG or MetaCyc, so a group may be only a fragment of its pathway.

reaction | equation | compartment | EC | gene rule | PMID
rxn02768 | H2O + Glutaconyl-1-CoA ⇌ 2-Hydroxyglutaryl-CoA | cytosol | 4.2.1.- | - | -
rxn02810: (E)-Glutaconate CoA-transferase | Acetyl-CoA + 2-Hydroxyglutarate ⇌ Acetate + 2-Hydroxyglutaryl-CoA | cytosol | 2.8.3.12 | - | -
rxn03468: 3-Butyn-1-al:NAD+ oxidoreductase | H2O + NAD + 3-Butyn-1-al → NADH + 2 H+ + 3-Butynoate | cytosol | 1.2.1.3 | - | -